# Tryptophan metabolism - Brevibacillus brevis
KEGG pathway bbe00380
Organism: Brevibacillus brevis (Prokaryotes > Bacteria > Bacilli > Brevibacillus)
Projected from a reference pathway through KEGG orthologs, so not all of it need apply to this organism.
Class: Metabolism > Amino acid metabolism

Tryptophan metabolism, tryptophan => kynurenine => 2-aminomuconate (module M00038, partly present)
1. L-Tryptophan => L-Formylkynurenine. L-Tryptophan + Oxygen <=> L-Formylkynurenine (R00678, EC 1.13.11.11). Catalysed by tryptophan 2,3-dioxygenase: BBR47_27130.
2. L-Formylkynurenine => L-Kynurenine. L-Formylkynurenine + H2O <=> Formate + L-Kynurenine (R01959, EC 3.5.1.9). Catalysed by arylformamidase: BBR47_37580, BBR47_37610.
3. L-Kynurenine => 3-Hydroxy-L-kynurenine. Reaction R01960. No gene is listed for this step.
4. 3-Hydroxy-L-kynurenine => 3-Hydroxyanthranilate. 3-Hydroxy-L-kynurenine + H2O <=> 3-Hydroxyanthranilate + L-Alanine (R02668, EC 3.7.1.3). Catalysed by kynureninase: BBR47_16300.
5. 3-Hydroxyanthranilate => 2-Amino-3-carboxymuconate semialdehyde. 3-Hydroxyanthranilate + Oxygen <=> 2-Amino-3-carboxymuconate semialdehyde (R02665, EC 1.13.11.6). Catalysed by 3-hydroxyanthranilate 3,4-dioxygenase: BBR47_29720.
6. 2-Amino-3-carboxymuconate semialdehyde => 2-Aminomuconate semialdehyde. 2-Amino-3-carboxymuconate semialdehyde <=> 2-Aminomuconate semialdehyde + CO2 (R04323, EC 4.1.1.45). Catalysed by aminocarboxymuconate-semialdehyde decarboxylase: BBR47_29730.
7. 2-Aminomuconate semialdehyde => 2-Aminomuconate. 2-Aminomuconate semialdehyde + NAD+ + H2O <=> 2-Aminomuconate + H+ + NADH (R03889, EC 1.2.1.32). Catalysed by aminomuconate-semialdehyde/2-hydroxymuconate-6-semialdehyde dehydrogenase: dhaS (BBR47_29750).

Further reactions
  Anthranilate => 3-Hydroxyanthranilate. Anthranilate + FADH2 + Oxygen <=> 3-Hydroxyanthranilate + FAD + H2O (R09517, EC 1.14.14.8). Catalysed by anthranilate 3-monooxygenase (FAD) / 4-hydroxyphenylacetate 3-monooxygenase: BBR47_29710.
  3-Hydroxyanthranilate => Cinnavalininate. 2 3-Hydroxyanthranilate + 4 Oxygen <=> Cinnavalininate + 2 Superoxide + 2 Hydrogen peroxide + 2 H+ (R02670, EC 1.11.1.21, 1.11.1.6). Catalysed by catalase: BBR47_30710; catalase-peroxidase: BBR47_28730.
  L-Tryptophan => Indolepyruvate. L-Tryptophan + H2O + Oxygen <=> Indolepyruvate + Ammonia + Hydrogen peroxide (R00677, EC 1.4.3.2). Catalysed by L-amino-acid oxidase: BBR47_39680.
  (Indol-3-yl)acetamide => Indole-3-acetate. (Indol-3-yl)acetamide + H2O <=> Indole-3-acetate + Ammonia (R03096, EC 3.5.1.4). Catalysed by amidase: BBR47_25460, BBR47_50670, BBR47_52900.
  3-Indoleacetonitrile => Indole-3-acetate. 3-Indoleacetonitrile + 2 H2O <=> Indole-3-acetate + Ammonia (R03093, EC 3.5.5.1). Catalysed by nitrilase: BBR47_51710.
  L-Formylkynurenine => Formylanthranilate. L-Formylkynurenine + H2O <=> Formylanthranilate + L-Alanine (R03936, EC 3.7.1.3). Catalysed by kynureninase: BBR47_16300.
  Formylanthranilate => Anthranilate. Formylanthranilate + H2O <=> Formate + Anthranilate (R00988, EC 3.5.1.9). Catalysed by arylformamidase: BBR47_37580, BBR47_37610.
  L-Kynurenine => Anthranilate. L-Kynurenine + H2O <=> Anthranilate + L-Alanine (R00987, EC 3.7.1.3). Catalysed by kynureninase: BBR47_16300.
  2-Oxoadipate => Glutaryl-CoA. 2-Oxoadipate + CoA + NAD+ <=> Glutaryl-CoA + CO2 + NADH + H+ (R01933, EC 1.2.1.-). Catalysed by dihydrolipoyl dehydrogenase: lpd (BBR47_23680), BBR47_27590, BBR47_30010, pdhD (BBR47_32950), acoL (BBR47_51550).
  Crotonoyl-CoA => (S)-3-Hydroxybutanoyl-CoA. (S)-3-Hydroxybutanoyl-CoA <=> Crotonoyl-CoA + H2O (R03026, EC 4.2.1.17). Catalysed by enoyl-CoA hydratase: paaF (BBR47_50020).
  Acetoacetyl-CoA => Acetyl-CoA. 2 Acetyl-CoA <=> CoA + Acetoacetyl-CoA (R00238, EC 2.3.1.9). Catalysed by acetyl-CoA C-acetyltransferase: BBR47_16650, BBR47_21950, BBR47_49980, BBR47_54580, mmgA (BBR47_54990).
  5-Hydroxy-N-formylkynurenine => 5-Hydroxykynurenine. 5-Hydroxy-N-formylkynurenine + H2O <=> 5-Hydroxykynurenine + Formate (R04911, EC 3.5.1.9). Catalysed by arylformamidase: BBR47_37580, BBR47_37610.
